A KEGG organism pathway
Organism: Antarcticibacterium flavum (Prokaryotes > Bacteria > Bacteroidota > Antarcticibacterium)
Projected from a reference pathway through KEGG orthologs, so not all of it need apply to this organism.

[Reaction sequence 1]
(1) L-Aspartate => Iminoaspartate. L-Aspartate + Oxygen <=> Iminoaspartate + Hydrogen peroxide (R00481, EC 1.4.3.16). Catalysed by L-aspartate oxidase: nadB (FHG64_12005).
(2) Iminoaspartate => Quinolinate. Quinolinate + 2 H2O + Orthophosphate <=> Iminoaspartate + Glycerone phosphate (R04292, EC 2.5.1.72). Catalysed by quinolinate synthase: nadA (FHG64_12000).
(3) Quinolinate => Nicotinate D-ribonucleotide. Nicotinate D-ribonucleotide + Diphosphate + CO2 <=> Quinolinate + 5-Phospho-alpha-D-ribose 1-diphosphate (R03348, EC 2.4.2.19). Catalysed by nicotinate-nucleotide pyrophosphorylase (carboxylating): nadC (FHG64_02360).
(4) Nicotinate D-ribonucleotide <=> Deamino-NAD+. ATP + Nicotinate D-ribonucleotide <=> Diphosphate + Deamino-NAD+ (R03005, EC 2.7.7.18). Catalysed by nicotinate-nucleotide adenylyltransferase: FHG64_09000.
(5) Deamino-NAD+ => NAD+. ATP + Deamino-NAD+ + Ammonia <=> AMP + Diphosphate + NAD+ (R00189, EC 6.3.1.5). Catalysed by NAD+ synthase: nadE (FHG64_05290).

[Further reactions]
  Nicotinate => 6-Hydroxynicotinate. Nicotinate + H2O + 2 Ferricytochrome <=> 6-Hydroxynicotinate + 2 Ferrocytochrome + 2 H+ (R09473, EC 1.17.2.1). Catalysed by nicotinate dehydrogenase subunit A: FHG64_12520; nicotinate dehydrogenase subunit B: FHG64_12525.
  Succinate semialdehyde => Succinate. Succinate semialdehyde + NAD+ + H2O <=> Succinate + NADH + H+ (R00713, EC 1.2.1.16). Catalysed by succinate-semialdehyde dehydrogenase / glutarate-semialdehyde dehydrogenase: FHG64_00255, FHG64_16775, FHG64_17535.
  Succinate semialdehyde => Succinate. Succinate semialdehyde + NADP+ + H2O <=> Succinate + NADPH + H+ (R00714, EC 1.2.1.16, 1.2.1.79). Catalysed by succinate-semialdehyde dehydrogenase / glutarate-semialdehyde dehydrogenase: FHG64_00255, FHG64_16775, FHG64_17535.
  Nicotinate D-ribonucleotide <=> Nicotinate. Nicotinate D-ribonucleotide + Diphosphate + ADP + Orthophosphate <=> Nicotinate + 5-Phospho-alpha-D-ribose 1-diphosphate + ATP + H2O + H+ (R01724, EC 6.3.4.21). Catalysed by nicotinate phosphoribosyltransferase: FHG64_08710.
  Nicotinate D-ribonucleotide => Nicotinate D-ribonucleoside. Nicotinate D-ribonucleotide + H2O <=> Nicotinate D-ribonucleoside + Orthophosphate (R03346, EC 3.1.3.5). Catalysed by 5'-nucleotidase: FHG64_14445; 5'-nucleotidase: FHG64_06015; 5'/3'-nucleotidase: surE (FHG64_07630), surE (FHG64_17345).
  Nicotinate D-ribonucleoside <=> Nicotinate. Nicotinate D-ribonucleoside + Orthophosphate <=> Nicotinate + alpha-D-Ribose 1-phosphate + H+ (R02295, EC 2.4.2.1). Catalysed by purine-nucleoside phosphorylase: FHG64_07795; purine-nucleoside phosphorylase: deoD (FHG64_00620).
  Nicotinamide => Nicotinate. Nicotinamide + H2O <=> Nicotinate + Ammonia (R01268, EC 3.5.1.19). Catalysed by nicotinamidase/pyrazinamidase: pncA (FHG64_08705).
  Nicotinamide D-ribonucleotide <=> NAD+. ATP + Nicotinamide D-ribonucleotide <=> Diphosphate + NAD+ (R00137, EC 2.7.7.18). Catalysed by nicotinate-nucleotide adenylyltransferase: FHG64_09000.
  NAD+ => NADP+. ATP + NAD+ <=> ADP + NADP+ (R00104, EC 2.7.1.23). Catalysed by NAD+ kinase: FHG64_12455.
  NAD+ => Nicotinamide. NAD+ + Histone N6-acetyl-L-lysine + H2O <=> Nicotinamide + Histone-L-lysine + O-Acetyl-ADP-ribose + H+ (R10633, EC 2.3.1.286). Catalysed by NAD-dependent protein deacetylase/lipoamidase: FHG64_18735.
  NAD+ => Nicotinamide. NAD+ + Protein N6-acetyl-L-lysine + H2O <=> Nicotinamide + Protein lysine + O-Acetyl-ADP-ribose + H+ (R10634, EC 2.3.1.286). Catalysed by NAD-dependent protein deacetylase/lipoamidase: FHG64_18735.
  Nicotinamide D-ribonucleotide => Nicotinamide-beta-riboside. Nicotinamide D-ribonucleotide + H2O <=> Nicotinamide-beta-riboside + Orthophosphate (R02323, EC 3.1.3.5). Catalysed by 5'-nucleotidase: FHG64_14445; 5'-nucleotidase: FHG64_06015; 5'/3'-nucleotidase: surE.
  Nicotinamide-beta-riboside <=> Nicotinamide. Nicotinamide-beta-riboside + Orthophosphate <=> Nicotinamide + alpha-D-Ribose 1-phosphate (R02294, EC 2.4.2.1). Catalysed by purine-nucleoside phosphorylase: FHG64_07795; purine-nucleoside phosphorylase: deoD.

Name of this pathway: Nicotinate and nicotinamide metabolism - Antarcticibacterium flavum
KEGG pathway afla00760
Class: Metabolism > Metabolism of cofactors and vitamins

[Modules complete in this genome]
  NAD biosynthesis, aspartate => quinolinate => NAD (M00115)
